Urea cycle in Cognatiyoonia sediminum

Class: Nitrogen metabolism. Proteins placed by automatic annotation (unreviewed entries).

Sub-pathway: L-ornithine and urea from L-arginine
Step 1 of 1: arginase (EC 3.5.3.1). Genes: SAMN05444003_0682 (A0A1M5M8I3)
  L-arginine + H2O = urea + L-ornithine [RHEA:20569]
